Organism: Glycine max
Source: SoyCyc table of 20230103 (computationally predicted pathway/genome database)

Steps:
1. S-adenosyl-L-methionine + (E)-caffeoyl-CoA => H+ + feruloyl-CoA + S-adenosyl-L-homocysteine (EC 2.1.1.104)
   enzyme: caffeoyl-CoA O-methyltransferase, encoded by Glyma.17G171100, Glyma.02G103500, Glyma.08G104000, Glyma.08G030400, Glyma.08G030500, Glyma.08G175700, Glyma.01G187700, Glyma.01G004200, Glyma.15G250900, Glyma.07G214700, Glyma.11G054500, Glyma.05G223400
2. feruloyl-CoA + 2-oxoglutarate + dioxygen => 6'-hydroxyferuloyl-CoA + succinate + CO2 (EC 1.14.11)
   enzyme: 4-feruloyl 2-hydroxylase, encoded by Glyma.08G169100, Glyma.08G169201, Glyma.08G169300, Glyma.08G307000, Glyma.07G124400, Glyma.03G122000, Glyma.03G096500, Glyma.19G126000, Glyma.18G111000
3. 6'-hydroxyferuloyl-CoA => scopoletin + coenzyme A (spontaneous)

Genes (21): Glyma.17G171100, Glyma.02G103500, Glyma.08G104000, Glyma.08G030400, Glyma.08G030500, Glyma.08G175700, Glyma.01G187700, Glyma.01G004200, Glyma.15G250900, Glyma.07G214700, Glyma.11G054500, Glyma.05G223400, Glyma.08G169100, Glyma.08G169201, Glyma.08G169300, Glyma.08G307000, Glyma.07G124400, Glyma.03G122000, Glyma.03G096500, Glyma.19G126000, Glyma.18G111000

The pathway described above is: scopoletin biosynthesis

Identifier: PWY-6792
Pathway class: Coumarins Biosynthesis
Linked pathways: (E)-caffeoyl-CoA -> phenylpropanoid biosynthesis
Evidence in the reference record: experimental
References: PMID 18547395

Summary (from the reference record of this pathway):
Scopoletin (7-hydroxy-6-methoxy coumarin) is a hydroxycoumarin. It is found in a number of plant species including Arabidopsis, cassava, sweet potato, sunflower, cotton and tobacco [PMID 19004461, 18547395]. Scopoletin is thought to be involved in plant defense responses. In tobacco, accumulation of scopoletin was shown to strongly correlate with tobacco mosaic virus-induced localized acquired resistance [PMID 12060240]. Scopoletin was indicated to have many pharmacological effects as well, such as antidepressant [PMID 20599906], anti-arthritic [PMID 21078410], anti-gastro-esophageal inflammatory [PMID 21163341], potential in ameliorate insulin resistance [PMID 20886413], and potential in treatment of hypertriglyceridemia [PMID 17786283]. In addition, it was also shown to have antitermite activity [PMID 20563628]. The biosynthesis pathway leading to scopoletin in plants is still largely unclear. Genetic and biochemical evidence in Arabidopsis supports that, in this plant, scopoletin is derived from feruloyl-CoA, not ferulate [PMID 18547395] as previously thought. A 2-oxoglutarate-dependent dioxygenase is responsible for the ortho-hydroxylation of feruloyl-CoA, an important branch point from lignin biosynthesis. Ortho-hydroxylation of the feruloyl-CoA aromatic ring is followed by trans-cis isomerization of the side chain, and subsequent lactonization to close the ring and yield scopoletin. The mechanism of the E-Z isomerization step in the biosynthesis of coumarins varies between genera or even species, for being either light-dependent photoisomerization or light-independent enzyme catalyzed isomerization [PMID 19004461]. It is not clear what mechanism is involved in the above depicted scopoletin biosynthesis pathway in Arabidopsis.
